Methylglyoxal degradation in Paenirhodobacter hankyongi

Class: Secondary metabolite metabolism. Proteins placed by automatic annotation (unreviewed entries).

Sub-pathway: (R)-lactate from methylglyoxal
Step 2 of 2: hydroxyacylglutathione hydrolase (EC 3.1.2.6). Genes: gloB (DYS74_00845, A0A421BX52)
  an S-(2-hydroxyacyl)glutathione + H2O = a 2-hydroxy carboxylate + glutathione + H(+) [RHEA:21864]
